A KEGG organism pathway
Organism: Francisella frigiditurris (Prokaryotes > Bacteria > other Gammaproteobacteria > Francisella)
Projected from a reference pathway through KEGG orthologs, so not all of it need apply to this organism.

Genes
- rnc (KX01_1788): ribonuclease III [K03685; EC 3.1.26.3]
- KX01_237: exonuclease family protein [K13288; EC 3.1.-.-]

Name of this pathway: Ribosome biogenesis in eukaryotes - Francisella frigiditurris
KEGG pathway frc03008
Class: Genetic Information Processing > Translation
